Receptor: CDH13
Organism: Gallus gallus
Protein name: Cadherin-13

Ligands in cell-cell communication lists:
1. ADIPOQ: listed by ConnectomeDB2025; inferred from the human pair; PMID 15210937